138300.6 (emmamglass/ProbioticsAndWomensHealth): Starch and sucrose metabolism
Organism: Kytococcus schroeteri
10 reactions and 11 genes.
The model file names no subsystems; reactions are grouped by the subsystem or pathway that their identifiers have in BiGG, VMH, KEGG or MetaCyc, so a group may be only a fragment of its pathway.
Identifiers like deo:CAY53_10930 are KEGG genes, often of other species, which seem to stand in for this genome's matching genes.

reaction | equation | compartment | EC | gene rule | PMID
UDP glucuronic epimerase | UDPglucuronate <-> UDPgalacturonate | cytosol | 5.1.3.6 | deo:CAY53_10930 | -
maltose glucohydrolase | Maltose + H2O <-> 2 ALPHA-D-GLUCOSE | cytosol | 3.2.1.20 | dco:SAMEA4475696_1400 | -
Alpha,Alpha-Trehalose:Orthophosphate Beta-D-Glucosyltransferase | beta-D-Glucose 1-phosphate + ALPHA-D-GLUCOSE -> TRHL + Phosphate | cytosol | 2.4.1.64 | kse:Ksed_20570 | -
Alpha,Alpha-Trehalase (Vacuolar) | H2O + TRHL <-> 2 D-Glucose | cytosol | 3.2.1.28 | nsr:NS506_04343 | -
R06228 | Trehalose 6-phosphate + H2O <-> Phosphate + TRHL | cytosol | 3.1.3.12 | chn:A605_12045 or kse:Ksed_03830 or cmq:B840_10780 | -
R06088 | H2O + Sucrose <-> FRUCTOSE + ALPHA-D-GLUCOSE | cytosol | 3.2.1.20, 3.2.1.26, 3.2.1.48 | dco:SAMEA4475696_1400 | -
Adenosine Diphosphate Glucose Pyrophosphorylase | ATP + Glucose-1-phosphate -> ADPglucose + PPi | cytosol | 2.7.7.27 | kse:Ksed_14760 | -
beta-D-Glucose 1-phosphate 1,6-phosphomutase | beta-D-Glucose 1-phosphate <-> beta-D-Glucose 6-phosphate | cytosol | 5.4.2.6 | tau:Tola_2149 | -
Udpglucose:D-Glucose-6-Phosphate 1-Alpha-D-Glucosyltransferase, Nucleus | UDP-glucose + 6-O-phosphonato-alpha-D-glucopyranose <-> UDP + Trehalose 6-phosphate | cytosol | 2.4.1.15 | kse:Ksed_03840 | -
1,4-alpha-D-Glucan:orthophosphate alpha-D-glucosyltransferase | Amylose + Glucose-1-phosphate <-> Starch + Phosphate | cytosol | 2.4.1.1 | mlu:Mlut_11750 | -

Genes: kse:Ksed_20570, nsr:NS506_04343, deo:CAY53_10930, chn:A605_12045, kse:Ksed_03830, cmq:B840_10780, dco:SAMEA4475696_1400, kse:Ksed_14760, tau:Tola_2149, kse:Ksed_03840, mlu:Mlut_11750